# Teichoic acid biosynthesis - Providencia rettgeri
KEGG pathway prg00552
Organism: Providencia rettgeri (Prokaryotes > Bacteria > Enterobacteria > Providencia)
Projected from a reference pathway through KEGG orthologs, so not all of it need apply to this organism.
Class: Metabolism > Glycan biosynthesis and metabolism

Reactions
* CDP-choline + (FucNAc4N)1 (GalNAc)2 (Glc)1 (Rib-ol)1 (P)1 (PP-Und)1 => (Cho)1 (FucNAc4N)1 (GalNAc)2 (Glc)1 (Rib-ol)1 (P)2 (PP-Und)1. CDP-choline + G13199 <=> CMP + G13200 (R12821, EC 2.7.8.-). Catalysed by lipopolysaccharide cholinephosphotransferase: RB151_044020.
* di-trans,poly-cis-Undecaprenyl diphosphate => di-trans,poly-cis-Undecaprenyl phosphate. di-trans,poly-cis-Undecaprenyl diphosphate + H2O <=> di-trans,poly-cis-Undecaprenyl phosphate + Orthophosphate (R05627, EC 3.6.1.27). Catalysed by undecaprenyl-diphosphatase: ybjG (RB151_012550).
* UDP-N-acetyl-D-glucosamine + di-trans,poly-cis-Undecaprenyl phosphate => N-Acetyl-alpha-D-glucosaminyl-diphospho-ditrans,octacis-undecaprenol. UDP-N-acetyl-D-glucosamine + di-trans,poly-cis-Undecaprenyl phosphate <=> N-Acetyl-alpha-D-glucosaminyl-diphospho-ditrans,octacis-undecaprenol + UMP (R12859, EC 2.7.8.33). Catalysed by UDP-GlcNAc:undecaprenyl-phosphate/decaprenyl-phosphate GlcNAc-1-phosphate transferase: wecA (RB151_042200).
